One subsystem of EMBL GEMs Streptomyces olivochromogenes DSM 40451, a genome-scale metabolic model of Streptomyces olivochromogenes DSM 40451: 109 reactions and 126 genes.
The model file names no subsystems; reactions are grouped by the subsystem or pathway that their identifiers have in BiGG, VMH, KEGG or MetaCyc, so a group may be only a fragment of its pathway.

1. 2  hydroxymethyl phenol transport inout via proton symport
   H+ [extracellular space] + 2 Hydroxymethyl phenol [extracellular space] ⇌ H+ [cytosol] + 2 Hydroxymethyl phenol [cytosol]

2. 2 Phosphoglycolate transport inout via proton symport
   H+ [extracellular space] + 2-Phosphoglycolate [extracellular space] ⇌ 2-Phosphoglycolate [cytosol] + H+ [cytosol]

3. 3  AMP transport inout via proton symport
   3'-AMP [extracellular space] + H+ [extracellular space] ⇌ H+ [cytosol] + 3'-AMP [cytosol]

4. 3  CMP transport in via proton symport
   3'-cmp [extracellular space] + H+ [extracellular space] ⇌ H+ [cytosol] + 3'-cmp [cytosol]

5. Guanosine 3  phsophate transport inout via proton symport
   3'-GMP [extracellular space] + H+ [extracellular space] ⇌ H+ [cytosol] + 3'-GMP [cytosol]

6. 3  UMP transport in via proton symport
   3'-UMP [extracellular space] + H+ [extracellular space] ⇌ H+ [cytosol] + 3'-UMP [cytosol]

7. 4-hydroxy-L-threonine transport
   4-Hydroxy-L-threonine [extracellular space] ⇌ 4-Hydroxy-L-threonine [periplasm]
   Genes: WP_067370315.1

8. L arabinitol transport via passive diffusion
   L Arabinitol [extracellular space] ⇌ L Arabinitol [cytosol]

9. Acetoin transport via ABC system
   ATP [cytosol] + H2O [cytosol] + R Acetoin [extracellular space] → ADP [cytosol] + H+ [cytosol] + Phosphate [cytosol] + R Acetoin [cytosol]

10. ACYSBMNt
   Acetyl-cystine-bimane [cytosol] ⇌ Acetyl-cystine-bimane [extracellular space]

11. Adenosine transport in via proton symport
   Adenosine [extracellular space] + H+ [extracellular space] → Adenosine [cytosol] + H+ [cytosol]
   Genes: WP_067374978.1

12. L-arabinose transport via ABC system, EC 3.6.3.17
   ATP [cytosol] + H2O [cytosol] + L-Arabinose [extracellular space] → ADP [cytosol] + L-Arabinose [cytosol] + H+ [cytosol] + Phosphate [cytosol]
   Genes: WP_067360268.1 or (WP_067360268.1 and WP_067362584.1 and WP_096240296.1)

13. L-arabinose transport via proton symport
   L-Arabinose [extracellular space] + H+ [extracellular space] ⇌ L-Arabinose [cytosol] + H+ [cytosol]
   Genes: WP_067370913.1 or WP_067379698.1

14. Arbutin transport via PEPPyr PTS
   Phosphoenolpyruvate [cytosol] + Arbutin [extracellular space] → Arbutin 6-phosphate [cytosol] + Pyruvate [cytosol]

15. L asparagine reversible transport via proton symport
   L-Asparagine [extracellular space] + H+ [extracellular space] ⇌ L-Asparagine [cytosol] + H+ [cytosol]
   Genes: WP_067361357.1 or WP_067373241.1

16. Beta Alanine transport in via proton symport
   Beta-Alanine [extracellular space] + H+ [extracellular space] → Beta-Alanine [cytosol] + H+ [cytosol]
   Genes: WP_067370191.1

17. BMNt
   Bimane [cytosol] ⇌ Bimane [extracellular space]

18. R R  butanediol transport
   R R 2 3 Butanediol [cytosol] ⇌ R R 2 3 Butanediol [extracellular space]

19. Butanesulfonate transport via ABC system
   ATP [cytosol] + H2O [cytosol] + Butanesulfonate [extracellular space] → ADP [cytosol] + H+ [cytosol] + Phosphate [cytosol] + Butanesulfonate [cytosol]
   Genes: WP_067370619.1 and WP_067373180.1 and WP_067376000.1

20. Choline transport via ABC system
   ATP [cytosol] + H2O [cytosol] + Choline [extracellular space] → ADP [cytosol] + Choline [cytosol] + H+ [cytosol] + Phosphate [cytosol]
   Genes: (WP_067380040.1 and WP_067382087.1) or (WP_067373057.1 and WP_067373066.1 and WP_067373071.1 and WP_067376123.1)

21. Cobalt (Co+2) transport via diffusion (extracellular to cytoplasm)
   Co2+ [cytosol] ⇌ Co2+ [extracellular space]
   Genes: WP_067364069.1

22. L-carnitine transport via ABC system
   ATP [cytosol] + H2O [cytosol] + L-Carnitine [extracellular space] → ADP [cytosol] + L-Carnitine [cytosol] + H+ [cytosol] + Phosphate [cytosol]
   Genes: (WP_067380040.1 and WP_067382087.1) or (WP_067373057.1 and WP_067373066.1 and WP_067373071.1 and WP_067376123.1)

23. Cytosine transport in via proton symport
   Cytosine [extracellular space] + H+ [extracellular space] → Cytosine [cytosol] + H+ [cytosol]
   Genes: WP_067360116.1 or WP_067374978.1

24. D-alanine transport via proton symport
   D-Alanine [extracellular space] + H+ [extracellular space] ⇌ D-Alanine [cytosol] + H+ [cytosol]
   Genes: WP_067379758.1

25. Dihydroxyacetone transport via facilitated diffusion
   Dihydroxyacetone [extracellular space] ⇌ Dihydroxyacetone [cytosol]

26. Dipeptide transport via ABC system  cgly
   ATP [cytosol] + H2O [cytosol] + Cys-Gly [extracellular space] → ADP [cytosol] + Cys-Gly [cytosol] + H+ [cytosol] + Phosphate [cytosol]
   Genes: WP_067360755.1 and WP_067368409.1 and WP_067369283.1 and WP_067374684.1

27. D-serine transport via proton symport
   H+ [extracellular space] + D-Serine [extracellular space] ⇌ H+ [cytosol] + D-Serine [cytosol]
   Genes: WP_067379758.1

28. 1-deoxy-d-xyluose transport
   1-deoxy-D-xylulose [extracellular space] ⇌ 1-deoxy-D-xylulose [periplasm]
   Genes: WP_067370315.1

29. Ethanesulfonate transport via ABC system
   ATP [cytosol] + H2O [cytosol] + Ethanesulfonate [extracellular space] → ADP [cytosol] + H+ [cytosol] + Phosphate [cytosol] + Ethanesulfonate [cytosol]
   Genes: WP_067370619.1 and WP_067373180.1 and WP_067376000.1

30. Iron (II) transport via ABC system
   ATP [cytosol] + H2O [cytosol] + Fe2+ [extracellular space] → ADP [cytosol] + Fe2+ [cytosol] + H+ [cytosol] + Phosphate [cytosol]
   Genes: WP_067370051.1 or (WP_067360090.1 and WP_079064750.1)

31. Iron (III) transport via ABC system, EC 3.6.3.30
   ATP [cytosol] + H2O [cytosol] + Fe3+ [extracellular space] → ADP [cytosol] + Fe3+ [cytosol] + H+ [cytosol] + Phosphate [cytosol]
   Genes: WP_067360090.1 and WP_079064750.1

32. Ferric iron uptake, plasma membrane
   Fe3+ [extracellular space] → Fe3+ [cytosol]
   Genes: WP_067363275.1 and WP_067363278.1 and WP_067363280.1

33. D-fructose transport in via proton symport (periplasm)
   D-Fructose [periplasm] + H+ [periplasm] → D-Fructose [cytosol] + H+ [cytosol]
   Genes: WP_067371071.1

34. Fumarate reversible transport via symport
   Fumarate [extracellular space] + H+ [extracellular space] ⇌ Fumarate [cytosol] + H+ [cytosol]
   Genes: WP_067369410.1 or WP_067373431.1

35. D-galactonate transport via proton symport, reversible
   D-Galactonate [extracellular space] + H+ [extracellular space] ⇌ D-Galactonate [cytosol] + H+ [cytosol]
   Genes: WP_079065588.1

36. D galactose transport in via proton symport
   D-Galactose [extracellular space] + H+ [extracellular space] → D-Galactose [cytosol] + H+ [cytosol]
   Genes: WP_067370913.1 or WP_067379698.1 or WP_067380579.1

37. D-glucose transport via ABC system, EC 3.6.3.17
   ATP [cytosol] + H2O [cytosol] + D-Glucose [extracellular space] → ADP [cytosol] + D-Glucose [cytosol] + H+ [cytosol] + Phosphate [cytosol]
   Genes: WP_067385777.1 and WP_067385778.1 and WP_067385780.1

38. D gluconate transport via proton symport
   H+ [extracellular space] + D Gluconate [extracellular space] → H+ [cytosol] + D Gluconate [cytosol]
   Genes: WP_096239838.1

39. D-gluconate transport via proton symport, reversible
   D-Gluconate [extracellular space] + H+ [extracellular space] ⇌ D-Gluconate [cytosol] + H+ [cytosol]
   Genes: WP_067374805.1

40. D-glucose transport via PEP:Pyr PTS
   Phosphoenolpyruvate [cytosol] + D-Glucose [extracellular space] → D-Glucose 6-phosphate [cytosol] + Pyruvate [cytosol]
   Genes: (WP_030569190.1 and WP_067366318.1) or (WP_067366318.1 and WP_067379731.1)

41. L-glutamine transport via ABC system, EC 3.6.3.21
   ATP [cytosol] + H2O [cytosol] + L-Glutamine [extracellular space] → ADP [cytosol] + L-Glutamine [cytosol] + H+ [cytosol] + Phosphate [cytosol]
   Genes: (WP_067368775.1 and WP_067381006.1 and WP_096239850.1) or (WP_054229851.1 and WP_067362449.1 and WP_067362452.1 and WP_067381009.1)

42. L-glutamate transport via ABC system, EC 3.6.3.21
   ATP [cytosol] + H2O [cytosol] + L-Glutamate [extracellular space] → ADP [cytosol] + L-Glutamate [cytosol] + H+ [cytosol] + Phosphate [cytosol]
   Genes: WP_067364442.1 and WP_067364855.1

43. Glucan transport via ATP transporter
   ATP [cytosol] + H2O [cytosol] + Beta-1,3/1,4-glucan (Barley, n=6, Glc beta1->3,4 Glc) [extracellular space] → ADP [cytosol] + H+ [cytosol] + Phosphate [cytosol] + Beta-1,3/1,4-glucan (Barley, n=6, Glc beta1->3,4 Glc) [cytosol]

44. Glucan transport via ATP transporter
   ATP [cytosol] + H2O [cytosol] + Beta-1,3/1,4-glucan (Barley, n=4, Glc beta1->3,4 Glc) [extracellular space] → ADP [cytosol] + H+ [cytosol] + Phosphate [cytosol] + Beta-1,3/1,4-glucan (Barley, n=4, Glc beta1->3,4 Glc) [cytosol]

45. Glycine betaine transport via ABC system
   ATP [cytosol] + H2O [cytosol] + Glycine betaine [extracellular space] → ADP [cytosol] + Glycine betaine [cytosol] + H+ [cytosol] + Phosphate [cytosol]
   Genes: (WP_067380040.1 and WP_067382087.1) or (WP_067365432.1 and WP_067365435.1 and WP_067366788.1) or (WP_067373057.1 and WP_067373066.1 and WP_067373071.1 and WP_067376123.1)

46. Glycine betaine transport via proton symport, reversible
   Glycine betaine [extracellular space] + H+ [extracellular space] ⇌ Glycine betaine [cytosol] + H+ [cytosol]

47. Sn-Glycerol 3-phosphate transport via ABC system, EC 3.6.3.20
   ATP [cytosol] + H2O [cytosol] + Glycerol 3-phosphate [extracellular space] → ADP [cytosol] + Glycerol 3-phosphate [cytosol] + H+ [cytosol] + Phosphate [cytosol]
   Genes: (WP_067361566.1 and WP_067374906.1 and WP_096240296.1) or (WP_067364321.1 and WP_067370318.1 and WP_067371640.1 and WP_096239709.1)

48. Glycerol transport via uniport (facilitated diffusion)
   Glycerol [extracellular space] → Glycerol [cytosol]
   Genes: WP_067365311.1

49. Hexanesulfonate transport via ABC system
   ATP [cytosol] + H2O [cytosol] + Hexanesulfonate [extracellular space] → ADP [cytosol] + H+ [cytosol] + Phosphate [cytosol] + Hexanesulfonate [cytosol]
   Genes: WP_067370619.1 and WP_067373180.1 and WP_067376000.1

50. L histidine reversible transport via proton symport
   H+ [extracellular space] + L-Histidine [extracellular space] ⇌ H+ [cytosol] + L-Histidine [cytosol]
   Genes: WP_067372553.1

51. Hydroquinone transport inout via proton symport
   H+ [extracellular space] + Hydroquinone [extracellular space] ⇌ H+ [cytosol] + Hydroquinone [cytosol]

52. Inosine transport in via proton symport
   H+ [extracellular space] + Inosine [extracellular space] → H+ [cytosol] + Inosine [cytosol]
   Genes: WP_067374978.1

53. Inositol transport in via proton symport
   H+ [extracellular space] + Myo-Inositol [extracellular space] ⇌ H+ [cytosol] + Myo-Inositol [cytosol]

54. Isethionate transport via ABC system
   ATP [cytosol] + H2O [cytosol] + Isethionate [extracellular space] → ADP [cytosol] + H+ [cytosol] + Phosphate [cytosol] + Isethionate [cytosol]
   Genes: WP_067370619.1 and WP_067373180.1 and WP_067376000.1

55. Lactose transport via ABC system (import)
   ATP [cytosol] + H2O [cytosol] + Lactose [extracellular space] → ADP [cytosol] + H+ [cytosol] + Lactose [cytosol] + Phosphate [cytosol]
   Genes: WP_067365855.1 and WP_067379275.1 and WP_079064960.1

56. Cysteate transport via ABC system
   ATP [cytosol] + H2O [cytosol] + L-Cysteate [extracellular space] → ADP [cytosol] + H+ [cytosol] + Phosphate [cytosol] + L-Cysteate [cytosol]
   Genes: WP_067370619.1 and WP_067373180.1 and WP_067376000.1

57. Laminoribiose transport via ABC-transporter
   ATP [cytosol] + H2O [cytosol] + Laminaribiose [extracellular space] → ADP [cytosol] + H+ [cytosol] + Phosphate [cytosol] + Laminaribiose [cytosol]

58. L lysine transport out via proton antiport reversible
   L-Lysine [cytosol] + H+ [extracellular space] → H+ [cytosol] + L-Lysine [extracellular space]
   Genes: WP_067366640.1

59. L malate reversible transport via proton symport
   H+ [extracellular space] + L-Malate [extracellular space] ⇌ H+ [cytosol] + L-Malate [cytosol]
   Genes: WP_067369410.1 or WP_067373431.1

60. Maltose transport via ABC system, EC 3.6.3.19
   ATP [cytosol] + H2O [cytosol] + Maltose [extracellular space] → ADP [cytosol] + H+ [cytosol] + Maltose [cytosol] + Phosphate [cytosol]
   Genes: (WP_067364353.1 and WP_067367003.1 and WP_079065497.1) or (WP_067385777.1 and WP_067385778.1 and WP_067385780.1)

61. MALTHPabc
   ATP [cytosol] + H2O [cytosol] + Maltoheptaose [extracellular space] → ADP [cytosol] + H+ [cytosol] + Maltoheptaose [cytosol] + Phosphate [cytosol]
   Genes: WP_067385777.1 and WP_067385778.1 and WP_067385780.1

62. Maltose transport via PEP:Pyr PTS
   Phosphoenolpyruvate [cytosol] + Maltose [extracellular space] → Maltose 6'-phosphate [cytosol] + Pyruvate [cytosol]

63. Mannotetraose transport via ABC transporter
   ATP [cytosol] + H2O [cytosol] + Mannotetraose [extracellular space] → ADP [cytosol] + H+ [cytosol] + Phosphate [cytosol] + Mannotetraose [cytosol]

64. L-methionine transport via ABC system
   ATP [cytosol] + H2O [cytosol] + L-Methionine [extracellular space] → ADP [cytosol] + H+ [cytosol] + L-Methionine [cytosol] + Phosphate [cytosol]
   Genes: WP_054230613.1 and WP_067365799.1 and WP_067365802.1

65. Magnesium transport in/out via permease (no H+)
   Magnesium [extracellular space] → Magnesium [cytosol]
   Genes: WP_067364069.1 or WP_067368502.1 or WP_067375773.1 or WP_079065831.1

66. Manganese transport via ABC system, EC 3.6.3.35
   ATP [cytosol] + H2O [cytosol] + Mn2+ [extracellular space] → ADP [cytosol] + H+ [cytosol] + Mn2+ [cytosol] + Phosphate [cytosol]
   Genes: WP_067369819.1 and WP_067382087.1

67. Manganese transport in via proton symport
   H+ [extracellular space] + Mn2+ [extracellular space] → H+ [cytosol] + Mn2+ [cytosol]
   Genes: WP_079065399.1

68. Methanesulfonate transport via ABC system
   ATP [cytosol] + H2O [cytosol] + Methanesulfonate [extracellular space] → ADP [cytosol] + H+ [cytosol] + Methanesulfonate [cytosol] + Phosphate [cytosol]
   Genes: WP_067370619.1 and WP_067373180.1 and WP_067376000.1

69. Sodium proton antiporter (H:NA is 2)
   Sodium [cytosol] + 2 H+ [extracellular space] → 2 H+ [cytosol] + Sodium [extracellular space]
   Genes: WP_067373870.1

70. Nickel transport via ABC system, EC 3.6.3.24
   ATP [cytosol] + H2O [cytosol] + Nickel [extracellular space] → ADP [cytosol] + H+ [cytosol] + Nickel [cytosol] + Phosphate [cytosol]

71. O-antigen unit (O5) translocase
   H+ [periplasm] + Undecaprenyl diphosphate galactose-rhamnose-mannose-abequose-acetyl [cytosol] → H+ [cytosol] + Undecaprenyl diphosphate galactose-rhamnose-mannose-abequose-acetyl [periplasm]

72. O-antigen unit (O5) translocase
   Undecaprenyl diphosphate galactose-rhamnose-mannose-abequose-acetyl [periplasm] → Undecaprenyl diphosphate galactose-rhamnose-mannose-abequose-acetyl [extracellular space]

73. Pdima translocase
   Phthiocerol dimycocerosate A (Mtb) [cytosol] → Phthiocerol dimycocerosate A (Mtb) [extracellular space]

74. Phosphate transport via ABC system, EC 3.6.3.27
   ATP [cytosol] + H2O [cytosol] + Phosphate [extracellular space] → ADP [cytosol] + H+ [cytosol] + 2 Phosphate [cytosol]
   Genes: WP_067367781.1 or WP_067371451.1

75. L-proline transport via ABC system
   ATP [cytosol] + H2O [cytosol] + L-Proline [extracellular space] → ADP [cytosol] + H+ [cytosol] + Phosphate [cytosol] + L-Proline [cytosol]
   Genes: (WP_067380040.1 and WP_067382087.1) or (WP_067373057.1 and WP_067373066.1 and WP_067373071.1 and WP_067376123.1)

76. Putrescine transport via ABC system, EC 3.6.3.31
   ATP [cytosol] + H2O [cytosol] + Putrescine [extracellular space] → ADP [cytosol] + H+ [cytosol] + Phosphate [cytosol] + Putrescine [cytosol]
   Genes: (WP_067361581.1 and WP_067361582.1 and WP_067361585.1 and WP_067362727.1) or (WP_067371161.1 and WP_067371183.1 and WP_067371185.1 and WP_067371187.1)

77. Agmatine/putrescine antiporter (periplasm)
   Putrescine [cytosol] + Agmatine [periplasm] ⇌ Agmatine [cytosol] + Putrescine [periplasm]

78. L-rhamnose transport (ATP-dependent)
   ATP [cytosol] + H2O [cytosol] + L-Rhamnose [extracellular space] → ADP [cytosol] + H+ [cytosol] + Phosphate [cytosol] + L-Rhamnose [cytosol]

79. SKMt2
   H+ [extracellular space] + Shikimate [extracellular space] ⇌ H+ [cytosol] + Shikimate [cytosol]
   Genes: WP_067364102.1

80. Spermidine transport via ABC system, EC 3.6.3.31
   ATP [cytosol] + H2O [cytosol] + Spermidine [extracellular space] → ADP [cytosol] + H+ [cytosol] + Phosphate [cytosol] + Spermidine [cytosol]
   Genes: (WP_067361581.1 and WP_067361582.1 and WP_067361585.1 and WP_067362727.1) or (WP_067371161.1 and WP_067371183.1 and WP_067371185.1 and WP_067371187.1)

81. Sucrose transport via PEP:Pyr PTS
   Phosphoenolpyruvate [cytosol] + Sucrose [extracellular space] → Pyruvate [cytosol] + Sucrose 6-phosphate [cytosol]

82. Sulfoacetate transport via ABC system
   ATP [cytosol] + H2O [cytosol] + Sulfoacetate [extracellular space] → ADP [cytosol] + H+ [cytosol] + Phosphate [cytosol] + Sulfoacetate [cytosol]
   Genes: WP_067370619.1 and WP_067373180.1 and WP_067376000.1

83. Sulfate transport via ABC system, EC 3.6.3.25
   ATP [cytosol] + H2O [cytosol] + Sulfate [extracellular space] → ADP [cytosol] + H+ [cytosol] + Phosphate [cytosol] + Sulfate [cytosol]
   Genes: WP_067382049.1

84. Taurine transport via ABC system, EC 3.6.3.36
   ATP [cytosol] + H2O [cytosol] + Taurine [extracellular space] → ADP [cytosol] + H+ [cytosol] + Phosphate [cytosol] + Taurine [cytosol]
   Genes: WP_067370619.1 and WP_067373180.1 and WP_067376000.1

85. Thiamine transport via ABC system
   ATP [cytosol] + H2O [cytosol] + Thiamin [extracellular space] → ADP [cytosol] + H+ [cytosol] + Phosphate [cytosol] + Thiamin [cytosol]
   Genes: WP_067371134.1 and WP_067371137.1 and WP_067371467.1

86. L threonine reversible transport via proton symport
   H+ [extracellular space] + L-Threonine [extracellular space] ⇌ H+ [cytosol] + L-Threonine [cytosol]
   Genes: WP_067373730.1

87. Trehalose  transport via ABC system
   ATP [cytosol] + H2O [cytosol] + Trehalose [extracellular space] → ADP [cytosol] + H+ [cytosol] + Phosphate [cytosol] + Trehalose [cytosol]
   Genes: WP_067385777.1 and WP_067385778.1 and WP_067385780.1

88. Thiosulfate transport via ABC system, EC 3.6.3.25
   ATP [cytosol] + H2O [cytosol] + Thiosulfate [extracellular space] → ADP [cytosol] + H+ [cytosol] + Phosphate [cytosol] + Thiosulfate [cytosol]
   Genes: WP_067382049.1

89. Uracil transport in via proton symport
   H+ [extracellular space] + Uracil [extracellular space] → H+ [cytosol] + Uracil [cytosol]
   Genes: WP_067362414.1 or WP_067366126.1

90. Urate permease
   H+ [extracellular space] + Urate [extracellular space] ⇌ H+ [cytosol] + Urate [cytosol]
   Genes: WP_067372855.1 or WP_096240421.1

91. Xanthine transport in via proton symport
   H+ [extracellular space] + Xanthine [extracellular space] → H+ [cytosol] + Xanthine [cytosol]
   Genes: WP_067372855.1

92. Xylotriose ABC transport
   ATP [cytosol] + H2O [cytosol] + Xylotriose [extracellular space] → ADP [cytosol] + H+ [cytosol] + Phosphate [cytosol] + Xylotriose [cytosol]

93. D-xylose transport via ABC system
   ATP [cytosol] + H2O [cytosol] + D-Xylose [extracellular space] → ADP [cytosol] + H+ [cytosol] + Phosphate [cytosol] + D-Xylose [cytosol]
   Genes: (WP_067360340.1 and WP_067360348.1 and WP_067377818.1) or (WP_067369540.1 and WP_067369543.1 and WP_067369546.1) or (WP_067385777.1 and WP_067385778.1 and WP_067385780.1)

94. Oligo-xylan ABC transport
   ATP [cytosol] + H2O [cytosol] + Xylan (4 backbone units, 1 glcur side chain) [extracellular space] → ADP [cytosol] + H+ [cytosol] + Phosphate [cytosol] + Xylan (4 backbone units, 1 glcur side chain) [cytosol]

95. Xylobiose ABC transport
   ATP [cytosol] + H2O [cytosol] + Xylobiose [extracellular space] → ADP [cytosol] + H+ [cytosol] + Phosphate [cytosol] + Xylobiose [cytosol]

96. D-xylose transport in via proton symport
   H+ [extracellular space] + D-Xylose [extracellular space] → H+ [cytosol] + D-Xylose [cytosol]
   Genes: WP_067362998.1 or WP_067379698.1

97. Calcium efflux  via ABC system, EC 3.6.3, 3.6.3.8
   ATP [cytosol] + Calcium [cytosol] + H2O [cytosol] → ADP [cytosol] + H+ [cytosol] + Phosphate [cytosol] + Calcium [extracellular space]
   Genes: WP_067371874.1

98. Calcium transport inout via proton antiporter
   Calcium [cytosol] + H+ [extracellular space] ⇌ H+ [cytosol] + Calcium [extracellular space]
   Genes: WP_067364099.1

99. Citrate transport in via Ca complex
   Calcium [extracellular space] + Citrate [extracellular space] + H+ [extracellular space] → Calcium [cytosol] + Citrate [cytosol] + H+ [cytosol]
   Genes: WP_067365097.1

100. Cadminum transport out via antiport
   Cadmium [cytosol] + H+ [extracellular space] + Potassium [extracellular space] → H+ [cytosol] + Potassium [cytosol] + Cadmium [extracellular space]
   Genes: WP_067361309.1

101. NAKtr
   Potassium [cytosol] + Sodium [extracellular space] → Sodium [cytosol] + Potassium [extracellular space]
   Genes: WP_067375188.1

102. Potassium ABC transporter, EC 3.6.3.12
   ATP [cytosol] + H2O [cytosol] + Potassium [extracellular space] → ADP [cytosol] + H+ [cytosol] + Potassium [cytosol] + Phosphate [cytosol]
   Genes: WP_067375570.1 and WP_067380503.1 and WP_067385985.1

103. Potassium transport via uniport (facilitated diffusion)
   Potassium [extracellular space] → Potassium [cytosol]
   Genes: WP_067369445.1

104. Zinc transport out via antiport
   Zinc [cytosol] + H+ [extracellular space] + Potassium [extracellular space] → H+ [cytosol] + Potassium [cytosol] + Zinc [extracellular space]
   Genes: WP_067361309.1

105. Zinc transport via ABC system, EC 3.6.3.5
   ATP [cytosol] + H2O [cytosol] + Zinc [extracellular space] → ADP [cytosol] + H+ [cytosol] + Phosphate [cytosol] + Zinc [cytosol]
   Genes: (WP_067369819.1 and WP_067382087.1) or (WP_067361397.1 and WP_067369812.1 and WP_067369819.1)

106. Copper transport via ABC system, EC 3.6.3.4
   ATP [cytosol] + H2O [cytosol] + Cu2+ [extracellular space] → ADP [cytosol] + Cu2+ [cytosol] + H+ [cytosol] + Phosphate [cytosol]
   Genes: WP_079065097.1

107. Copper export via ATPase, EC 3.6.3.4
   ATP [cytosol] + Cu2+ [cytosol] + H2O [cytosol] → ADP [cytosol] + H+ [cytosol] + Phosphate [cytosol] + Cu2+ [extracellular space]
   Genes: WP_079065097.1 or WP_079065442.1

108. D-ribose transport via ABC system, EC 3.6.3.17
   ATP [cytosol] + H2O [cytosol] + D-Ribose [extracellular space] → ADP [cytosol] + H+ [cytosol] + Phosphate [cytosol] + D-Ribose [cytosol]
   Genes: (WP_067360348.1 and WP_067370487.1 and WP_067370494.1) or (WP_067370484.1 and WP_067374964.1 and WP_067384203.1) or (WP_067385777.1 and WP_067385778.1 and WP_067385780.1)

109. D ribose transport out via ABC system
   ATP [cytosol] + H2O [cytosol] + D-Ribose [cytosol] → ADP [cytosol] + H+ [cytosol] + Phosphate [cytosol] + D-Ribose [extracellular space]
   Genes: WP_067360348.1 and WP_067370487.1 and WP_067370494.1

Subsystem: Transport